UMP biosynthesis via de novo pathway in Candidatus Pantoea edessiphila

Class: Pyrimidine metabolism. Proteins placed by automatic annotation (unreviewed entries).

Sub-pathway: (S)-dihydroorotate from bicarbonate
Step 1 of 3: carbamoyl-phosphate synthase (glutamine-hydrolyzing) (EC 6.3.5.5); glutaminase (EC 3.5.1.2). Genes: carA (CRV10_01935, A0A2P5SW86)
  hydrogencarbonate + L-glutamine + 2 ATP + H2O = carbamoyl phosphate + L-glutamate + 2 ADP + phosphate + 2 H(+) [RHEA:18633]
  L-glutamine + H2O = L-glutamate + NH4(+) [RHEA:15889]
Step 1 of 3: carbamoyl-phosphate synthase (glutamine-hydrolyzing) (EC 6.3.5.5); carbamoyl-phosphate synthase (ammonia) (EC 6.3.4.16). Genes: carB (CRV10_01940, A0A2P5SW73)
  hydrogencarbonate + L-glutamine + 2 ATP + H2O = carbamoyl phosphate + L-glutamate + 2 ADP + phosphate + 2 H(+) [RHEA:18633]
  hydrogencarbonate + NH4(+) + 2 ATP = carbamoyl phosphate + 2 ADP + phosphate + 2 H(+) [RHEA:18029]
Step 2 of 3: aspartate carbamoyltransferase (EC 2.1.3.2). Genes: pyrB (CRV10_01825, A0A2P5SW54)
  carbamoyl phosphate + L-aspartate = N-carbamoyl-L-aspartate + phosphate + H(+) [RHEA:20013]
Step 3 of 3: dihydroorotase (EC 3.5.2.3). Genes: pyrC (CRV10_01145, A0A2P5SWZ0)
  (S)-dihydroorotate + H2O = N-carbamoyl-L-aspartate + H(+) [RHEA:24296]

Sub-pathway: orotate from (S)-dihydroorotate (quinone route)
Step 1 of 1: dihydroorotate dehydrogenase (quinone) (EC 1.3.5.2). Genes: pyrD (CRV10_01205, A0A2P5SX10)
  (S)-dihydroorotate + a quinone = orotate + a quinol [RHEA:30187]

Sub-pathway: UMP from orotate
Step 1 of 2: orotate phosphoribosyltransferase (EC 2.4.2.10). Genes: pyrE (CRV10_03355, A0A2P5SVL3)
  orotidine 5'-phosphate + diphosphate = orotate + 5-phospho-alpha-D-ribose 1-diphosphate [RHEA:10380]
Step 2 of 2: orotidine-5'-phosphate decarboxylase (EC 4.1.1.23). Genes: pyrF (CRV10_00835, A0A2P5SX84)
  orotidine 5'-phosphate + H(+) = UMP + CO2 [RHEA:11596]
